One subsystem of EMBL GEMs Pseudoalteromonas espejiana ATCC 29659, a genome-scale metabolic model of Pseudoalteromonas espejiana ATCC 29659: 20 reactions and 27 genes.
The model file names no subsystems; reactions are grouped by the subsystem or pathway that their identifiers have in BiGG, VMH, KEGG or MetaCyc, so a group may be only a fragment of its pathway.

1. Alcohol dehydrogenase (ethanol, NADP), EC 1.1.1.1, 1.1.1.184, 1.1.1.2
   Ethanol + Nicotinamide adenine dinucleotide phosphate <-> Acetaldehyde + H+ + Nicotinamide adenine dinucleotide phosphate - reduced  (cytosol)
   Genes: WP_089347021.1

2. Enolase, EC 4.2.1.11
   D-Glycerate 2-phosphate <-> H2O + Phosphoenolpyruvate  (cytosol)
   Genes: WP_089348377.1

3. Pyruvate kinase, EC 2.7.1.40
   ADP + H+ + Phosphoenolpyruvate -> ATP + Pyruvate  (cytosol)
   Genes: WP_089347388.1 or WP_089347562.1

4. Pyruvate dehydrogenase, EC 2.3.1.12
   Coenzyme A + Nicotinamide adenine dinucleotide + Pyruvate -> Acetyl-CoA + CO2 + Nicotinamide adenine dinucleotide - reduced  (cytosol)
   Genes: WP_089348716.1 and WP_089348717.1 and WP_089348718.1

5. Phosphoenolpyruvate synthase, EC 2.7.9.2
   ATP + H2O + Pyruvate -> AMP + 2 H+ + Phosphoenolpyruvate + Phosphate  (cytosol)
   Genes: WP_089349816.1

6. Fructose-bisphosphate aldolase, EC 4.1.2.13
   D-Fructose 1,6-bisphosphate <-> Dihydroxyacetone phosphate + Glyceraldehyde 3-phosphate  (cytosol)
   Genes: WP_089348093.1 or WP_089348516.1

7. Triose-phosphate isomerase, EC 5.3.1.1
   Dihydroxyacetone phosphate <-> Glyceraldehyde 3-phosphate  (cytosol)
   Genes: WP_089347092.1

8. Glyceraldehyde-3-phosphate dehydrogenase, EC 1.2.1.59
   Glyceraldehyde 3-phosphate + Nicotinamide adenine dinucleotide + Phosphate <-> 3-Phospho-D-glyceroyl phosphate + H+ + Nicotinamide adenine dinucleotide - reduced  (cytosol)
   Genes: WP_058404758.1 or WP_089347298.1 or WP_089347475.1

9. Glyceraldehyde-3-phosphate dehydrogenase (NAD(P)+) (phosphorylating), EC 1.2.1.59
   3-Phospho-D-glyceroyl phosphate + H+ + Nicotinamide adenine dinucleotide phosphate - reduced -> Glyceraldehyde 3-phosphate + Nicotinamide adenine dinucleotide phosphate + Phosphate  (cytosol)
   Genes: WP_058404758.1

10. Phosphoglycerate kinase, EC 2.7.2.3
   3-Phospho-D-glycerate + ATP <-> 3-Phospho-D-glyceroyl phosphate + ADP  (cytosol)
   Genes: WP_089348517.1

11. Fructose-bisphosphatase, EC 3.1.3.11
   D-Fructose 1,6-bisphosphate + H2O -> D-Fructose 6-phosphate + Phosphate  (cytosol)
   Genes: WP_089348690.1

12. Glucose 6 phosphate isomerase, EC 5.3.1.9
   Beta D glucose 6 phosphate <-> D-Fructose 6-phosphate  (cytosol)

13. Glucose-6-phosphate isomerase, EC 5.3.1.9
   D-Glucose 6-phosphate <-> D-Fructose 6-phosphate  (cytosol)
   Genes: WP_089348046.1

14. Hexokinase (D-glucose:ATP), EC 2.7.1.2
   ATP + D-Glucose -> ADP + D-Glucose 6-phosphate + H+  (cytosol)
   Genes: WP_089347471.1

15. Phosphoglycerate mutase, EC 5.4.2.12
   D-Glycerate 2-phosphate <-> 3-Phospho-D-glycerate  (cytosol)
   Genes: WP_089346920.1 or WP_089348737.1 or WP_089349288.1

16. 1,4-alpha-glucan branching enzyme (glycogen -> bglycogen), EC 2.4.1.18
   Glycogen -> Branching glycogen  (cytosol)
   Genes: WP_089349699.1

17. Glycogen debranching enzyme (bglycogen -> glycogen), EC 2.4.1.18
   Branching glycogen -> Glycogen  (cytosol)
   Genes: WP_089349700.1

18. Glycogen phosphorylase
   Glycogen + Phosphate -> D-Glucose 1-phosphate  (cytosol)
   Genes: WP_089349701.1

19. Glucose-1-phosphate adenylyltransferase, EC 2.7.7.27
   ATP + D-Glucose 1-phosphate + H+ -> ADPglucose + Diphosphate  (cytosol)
   Genes: WP_089349702.1

20. Glycogen synthase (ADPGlc), EC 2.4.1.21
   ADPglucose -> ADP + Glycogen + H+  (cytosol)
   Genes: WP_089346574.1 or WP_089349703.1

Genes: WP_089347021.1, WP_089348377.1, WP_089348093.1, WP_089348516.1, WP_089348690.1, WP_058404758.1, WP_089347298.1, WP_089347475.1, WP_089349699.1, WP_089349701.1, WP_089346574.1, WP_089349703.1, WP_089349700.1, WP_089349702.1, WP_089347471.1, WP_089348716.1, WP_089348717.1, WP_089348718.1, WP_089348046.1, WP_089348517.1, WP_089346920.1, WP_089348737.1, WP_089349288.1, WP_089349816.1, WP_089347388.1, WP_089347562.1, WP_089347092.1

Subsystem: Glycolysis / Gluconeogenesis